# Nucleotide metabolism > purines > catabolism > NSH1-NSH2 nucleoside hydrolase heterodimer

Organism: Capsicum annuum
Source: MapMan bin assignment (PLAZA 5.0)

Nucleotide metabolism > purines > catabolism > NSH1-NSH2 nucleoside hydrolase heterodimer > component NSH1 (2):
- CAN.G1039.7
- CAN.G397.35

Nucleotide metabolism > purines > catabolism > NSH1-NSH2 nucleoside hydrolase heterodimer > component NSH2 (2):
CAN.G566.41, CAN.G85.4

Identifier: 6.1.5.3
Parent bin: Nucleotide metabolism > purines > catabolism
Child terms with annotated genes: Nucleotide metabolism > purines > catabolism > NSH1-NSH2 nucleoside hydrolase heterodimer > component NSH1 (2); Nucleotide metabolism > purines > catabolism > NSH1-NSH2 nucleoside hydrolase heterodimer > component NSH2 (2)
